# Glycerolipid metabolism - Crinalium epipsammum
KEGG pathway cep00561
Organism: Crinalium epipsammum (Prokaryotes > Bacteria > Cyanobacteriota > Crinalium)
Derived from the reference map by orthology, which does not show that the pathway is active here.
Class: Metabolism > Lipid metabolism

## Acylglycerol degradation (module M00098, partly present)
1) Triacylglycerol => 1,2-Diacyl-sn-glycerol. Triacylglycerol + H2O <=> 1,2-Diacyl-sn-glycerol + Fatty acid (R02250, EC 3.1.1.3). Catalysed by triacylglycerol lipase: Cri9333_2794.
2) 1,2-Diacyl-sn-glycerol => 1-Acylglycerol. 1,2-Diacyl-sn-glycerol + H2O <=> 1-Acylglycerol + Fatty acid (R02687, EC 3.1.1.3). Catalysed by triacylglycerol lipase: Cri9333_2794.
3) 1-Acylglycerol => Glycerol. Reaction R01351. No gene is listed for this step.

## Triacylglycerol biosynthesis (module M00089, partly present)
1) sn-Glycerol 3-phosphate => 1-Acyl-sn-glycerol 3-phosphate. Reaction R00851. No gene is listed for this step.
2) 1-Acyl-sn-glycerol 3-phosphate => Phosphatidate. Phosphatidate + CoA <=> 1-Acyl-sn-glycerol 3-phosphate + Acyl-CoA (R02241, EC 2.3.1.51). Catalysed by 1-acyl-sn-glycerol-3-phosphate acyltransferase: Cri9333_2599.
3) Phosphatidate => 1,2-Diacyl-sn-glycerol. Reaction R02239. No gene is listed for this step.
4) 1,2-Diacyl-sn-glycerol => Triacylglycerol. Triacylglycerol + CoA <=> 1,2-Diacyl-sn-glycerol + Acyl-CoA (R02251, EC 2.3.1.20). Catalysed by diacylglycerol/phytol O-acyltransferase: Cri9333_3845.

## Further reactions
* UDP-glucose => UDP-6-sulfoquinovose. UDP-glucose + Sulfite <=> UDP-6-sulfoquinovose + H2O (R05775, EC 3.13.1.1). Catalysed by UDP-sulfoquinovose synthase: Cri9333_1164.
* Glycerol => sn-Glycerol 3-phosphate. ATP + Glycerol <=> ADP + sn-Glycerol 3-phosphate (R00847, EC 2.7.1.30). Catalysed by glycerol kinase: Cri9333_0757.
* Acyl phosphate + sn-Glycerol 3-phosphate => 1-Acyl-sn-glycerol 3-phosphate. Acyl phosphate + sn-Glycerol 3-phosphate <=> 1-Acyl-sn-glycerol 3-phosphate + Orthophosphate (R12241, EC 2.3.1.275). Catalysed by acyl phosphate:glycerol-3-phosphate acyltransferase: Cri9333_3764.
* 1,2-Diacyl-sn-glycerol => Phosphatidate. ATP + 1,2-Diacyl-sn-glycerol <=> ADP + Phosphatidate (R02240, EC 2.7.1.107). Catalysed by diacylglycerol kinase (ATP): Cri9333_3435.
* 1,2-Diacyl-sn-glycerol => 3-D-Glucosyl-1,2-diacylglycerol. UDP-glucose + 1,2-Diacyl-sn-glycerol <=> UDP + 3-D-Glucosyl-1,2-diacylglycerol (R02689, EC 2.4.1.336). Catalysed by 1,2-diacylglycerol 3-beta-glucosyltransferase: Cri9333_1372, Cri9333_4454.
* 3-D-Glucosyl-1,2-diacylglycerol <=> 1,2-Diacyl-3-beta-D-galactosyl-sn-glycerol (R11080, EC 5.1.3.34). Catalysed by monoglucosyldiacylglycerol epimerase: Cri9333_4453.
* D-Glyceraldehyde <=> D-Glycerate. D-Glyceraldehyde + NAD+ + H2O <=> D-Glycerate + NADH + H+ (R01752, EC 1.2.1.3). Catalysed by aldehyde dehydrogenase (NAD+): Cri9333_2452.
* D-Glycerate => 3-Phospho-D-glycerate. ATP + D-Glycerate <=> ADP + 3-Phospho-D-glycerate (R01514, EC 2.7.1.31). Catalysed by D-glycerate 3-kinase: Cri9333_3155.
* Glycerol <=> D-Glyceraldehyde. Glycerol + NADP+ <=> D-Glyceraldehyde + NADPH + H+ (R01041, EC 1.1.1.2). Catalysed by alcohol dehydrogenase (NADP+): Cri9333_1431.
* Acyl-[acyl-carrier protein] => Acyl phosphate. Acyl-[acyl-carrier protein] + Orthophosphate <=> Acyl phosphate + Acyl-carrier protein (R12240, EC 2.3.1.274). Catalysed by phosphate acyltransferase: Cri9333_2596.
